Organism: Mycobacterium sherrisii. Proteins placed by automatic annotation (unreviewed entries).

Member: 3-hydroxyacyl-CoA dehydrogenase (EC 1.1.1.35). Genes: BHQ21_00670 (A0A1E3T9C3)
  a (3S)-3-hydroxyacyl-CoA + NAD(+) = a 3-oxoacyl-CoA + NADH + H(+) [RHEA:22432]
Other members. Genes: BHQ21_23325 (A0A1E3SHJ4)

Pathway: fatty acid beta-oxidation (lipid metabolism) in Mycobacterium sherrisii.
